AGORA2 Lactobacillus casei ERR2221237, a genome-scale metabolic model of Lactobacillus casei ERR2221237: subsystems with one or two reactions
Reactions are grouped by the subsystem they have in other AGORA2 strains.

1. 4-oxalocrotonate tautomerase, EC 5.3.2.6
   2-Hydroxymuconate <=> 4-Oxalocrotonate  (cytoplasm)
   Genes: ERR2221237.contigs.RAST.CDS.2844
2. 4-carboxymuconolactone decarboxylase, EC 4.1.1.44
   2-Carboxy-2,5-dihydro-5-oxofuran-2-acetate + H+ => 5-Oxo-4,5-dihydrofuran-2-acetate + CO2  (cytoplasm)
   Genes: ERR2221237.contigs.RAST.CDS.683 or ERR2221237.contigs.RAST.CDS.684
Subsystem: Benzoate degradation

1. 4-hydroxy-benzyl-alcohol dehydrogenase
   4-Hydroxy-benzyl alcohol + NAD+ <=> 4-Hydroxybenzaldehyde (iJN746) + H+ + NADH  (cytoplasm)
2. 4-hydroxybenzaldehyde:NAD+ oxidoreductase
   4-Hydroxybenzaldehyde (iJN746) + H2O + NAD+ => 4-hydroxybenzoate + 2 H+ + NADH  (cytoplasm)
Subsystem: Aminobenzoate degradation

1. 6-phospho-3-hexuloisomerase, EC 5.3.1.27
   D-arabino-6-Phospho-hex-3-ulose <=> D-Fructose 6-phosphate  (cytoplasm)
   Genes: ERR2221237.contigs.RAST.CDS.1904 or ERR2221237.contigs.RAST.CDS.1935
Subsystem: Methane metabolism

1. L-ascorbate 6-phosphate lactonase, EC 3.1.1.-
   L-ascorbate-6-phosphate + H2O => 3-keto-L-gulonate-6-phosphate + H+  (cytoplasm)
   Genes: ERR2221237.contigs.RAST.CDS.1212
Subsystem: Ascorbate and aldarate metabolism

1. biotin-carboxyl-carrier-protein:carbon-dioxide ligase (ADP-forming)
   Holocarboxylase (biotin covalent bound to Lys residue of apoC) + ATP + Bicarbonate => ADP + Carboxybiotin-carboxyl-carrier protein + H+ + phosphate  (cytoplasm)
   Genes: ERR2221237.contigs.RAST.CDS.2572 and unknown gene and ERR2221237.contigs.RAST.CDS.2574 and unknown gene
Subsystem: Biotin metabolism

1. Glucose-1-Phosphate Thymidylyltransferase, EC 2.7.7.24
   dTTP + D-Glucose 1-phosphate + H+ => dTDP-glucose(2-) + Diphosphate  (cytoplasm)
   Genes: ERR2221237.contigs.RAST.CDS.2649 or ERR2221237.contigs.RAST.CDS.2134
2. DTDPglucose 4, 6-Dehydratase, EC 4.2.1.46
   dTDP-glucose(2-) => dTDP-4-dehydro-6-deoxy-alpha-D-glucose(2-) + H2O  (cytoplasm)
   Genes: ERR2221237.contigs.RAST.CDS.2132 or ERR2221237.contigs.RAST.CDS.2651 or ERR2221237.contigs.RAST.CDS.568
Subsystem: Nucleotide sugar metabolism

1. glutamyl-tRNA reductase, EC 1.2.1.70
   L-Glutamyl-tRNA(Glu) + H+ + NADPH => L-Glutamate 1-semialdehyde + NADP+ + tRNA (Glu)  (cytoplasm)
2. Glutamyl-tRNA synthetase, EC 6.1.1.17
   ATP + L-glutamate + tRNA (Glu) => AMP + L-Glutamyl-tRNA(Glu) + Diphosphate  (cytoplasm)
   Genes: ERR2221237.contigs.RAST.CDS.2375
Subsystem: tRNA Charging

1. D-glycero-D-manno-heptose 1,7-bisphosphate phosphatase, EC 3.1.3.82, 3.1.3.83
   D-Glycero-D-manno-heptose 1,7-bisphosphate + H2O => D-Glycero-D-manno-heptose 1-phosphate + phosphate  (cytoplasm)
   Genes: ERR2221237.contigs.RAST.CDS.1137
2. dTDP-4-dehydrorhamnose reductase, reversible, EC 1.1.1.133
   dTDP-4-dehydro-6-deoxy-L-mannose(2-) + H+ + NADPH <=> dTDP-L-rhamnose + NADP+  (cytoplasm)
   Genes: ERR2221237.contigs.RAST.CDS.2652 or ERR2221237.contigs.RAST.CDS.2131
Subsystem: Lipopolysaccharide biosynthesis

1. Carboxylic Acid Dissociation, EC 4.2.1.1
   CO2 + H2O <=> H+ + Bicarbonate  (cytoplasm)
   Genes: ERR2221237.contigs.RAST.CDS.246 or ERR2221237.contigs.RAST.CDS.247
Subsystem: Miscellaneous

1. isochorismatase, EC 3.3.2.1
   H2O + Isochorismate => 2,3-Dihydro-2,3-dihydroxybenzoate + Pyruvate  (cytoplasm)
   Genes: ERR2221237.contigs.RAST.CDS.1171
Subsystem: Biosynthesis of siderophore group nonribosomal peptides

1. Oxaloacetate Decarboxylase, EC 1.1.1.38, 1.1.1.40, 4.1.1.-, 4.1.1.3
   H+ + Oxaloacetate => CO2 + Pyruvate  (cytoplasm)
   Genes: ERR2221237.contigs.RAST.CDS.179 or ERR2221237.contigs.RAST.CDS.171 or ERR2221237.contigs.RAST.CDS.172
Subsystem: Unassigned

1. Inorganic Diphosphatase, EC 3.6.1.1
   H2O + Diphosphate => H+ + 2 phosphate  (cytoplasm)
   Genes: ERR2221237.contigs.RAST.CDS.2932 or ERR2221237.contigs.RAST.CDS.2820
Subsystem: Oxidative phosphorylation

1. RE1944, EC 2.3.1.65
   ATP + Lipoate <=> lipoyl-AMP(1-) + Diphosphate  (cytoplasm)
   Genes: ERR2221237.contigs.RAST.CDS.2870
Subsystem: Lipoate metabolism

1. Superoxide Dismutase, EC 1.15.1.1
   2 H+ + 2 superoxide => Hydrogen peroxide + O2  (cytoplasm)
   Genes: ERR2221237.contigs.RAST.CDS.186
2. hydrogen peroxide reductase (thioredoxin), EC 1.11.1.7
   Hydrogen peroxide + Reduced thioredoxin => 2 H2O + Oxidized thioredoxin  (cytoplasm)
   Genes: ERR2221237.contigs.RAST.CDS.903 or ERR2221237.contigs.RAST.CDS.2284
Subsystem: ROS detoxification

1. Peptide-methionine thioredoxin-disulfide S-oxidoreductase
   H2O + Peptide-L-methionine + Oxidized thioredoxin <=> Peptide-L-methionine (R)-S-oxide + Reduced thioredoxin  (cytoplasm)
   Genes: ERR2221237.contigs.RAST.CDS.2823
Subsystem: Others

1. Thioredoxin reductase (EC 1.8.1.9)
   H+ + NADPH + Oxidized thioredoxin <=> NADP+ + Reduced thioredoxin  (cytoplasm)
   Genes: ERR2221237.contigs.RAST.CDS.747 or ERR2221237.contigs.RAST.CDS.2320
Subsystem: Sulfur metabolism

1. Tyrosine Transaminase, EC 2.6.1.1, 2.6.1.5, 2.6.1.57, 2.6.1.9
   2-Oxoglutarate + L-tyrosine <=> 3-(4-hydroxyphenyl)pyruvate + L-glutamate  (cytoplasm)
   Genes: ERR2221237.contigs.RAST.CDS.2857 or ERR2221237.contigs.RAST.CDS.867 or ERR2221237.contigs.RAST.CDS.2526 or ERR2221237.contigs.RAST.CDS.57 or (unknown gene and (ERR2221237.contigs.RAST.CDS.2908 or ERR2221237.contigs.RAST.CDS.2918))
Subsystem: Tyrosine metabolism